PreQ0 Metabolism (PW484701)

Organism: Neisseria macacae ATCC 33926
Category: Metabolic
Propagated by homology from PW001893

Summary
PreQ0 or 7-cyano-7-carbaguanine is biosynthesized by degrading GTP. GTP first interacts with water through a GTP cyclohydrolase resulting in the release of a formate, a hydrogen ion and a 7,8-dihydroneopterin 3'-triphosphate. The latter compound then interacts with water through a 6-carboxy-5,6,7,8-tetrahydropterin synthase resulting in a acetaldehyde, triphosphate, 2 hydrogen ion and 6-carboxy-5,6,7,8-tetrahydropterin. The latter compound then reacts spontaneously with a hydrogen ion resulting in the release of a ammonium molecule and a 7-carboxy-7-deazaguanine. This compound then interacts with ATP and ammonium through 7-cyano-7-deazaguanine synthase resulting in the release of water, phosphate, ADP, hydrogen ion and a 7-cyano-7-carbaguanine. The degradation of 7-cyano-7-deazaguanine can lead to produce a preQ1 or a queuine by reacting with 3 hydrogen ions and 2 NADPH through a 7-cyano-7-deazaguanine reductase. PreQ1 then interacts with a guanine 34 in tRNA through a tRNA-guanine transglycosylase resulting in a release of a guanine and a 7-aminomethyl-7-deazaguanosine 34 in tRNA. This nucleic acid then interacts with SAM through a S-adenosylmethionine tRNA ribosyltransferase-isomerase resulting in a release of a hydrogen ion, L-methionine, adenine and an epoxyqueuosine

Reactions among these elements
1. 7,8-dihydroneopterin 3'-triphosphate + Water => Acetaldehyde + Triphosphate + 2 Hydrogen Ion + 6-Carboxy-5,6,7,8-tetrahydropterin; catalysed by 6-carboxy-5,6,7,8-tetrahydropterin synthase
2. 6-Carboxy-5,6,7,8-tetrahydropterin + Hydrogen Ion => 7-Deaza-7-carboxyguanine + Ammonium
3. 7-Deaza-7-carboxyguanine + Adenosine triphosphate + Ammonium => Water + Phosphate + Adenosine diphosphate + Hydrogen Ion + 7-Cyano-7-carbaguanine; catalysed by 7-cyano-7-deazaguanine synthase
4. 7-Aminomethyl-7-carbaguanine <=> 7-Aminomethyl-7-deazaguanosine
5. 7-aminomethyl-7-deazaguanosine34 in tRNA + S-Adenosylmethionine => Hydrogen Ion + L-Methionine + Adenine + epoxyqueuosine; catalysed by S-adenosylmethionine:tRNA ribosyltransferase-isomerase

Proteins
6-carboxy-5,6,7,8-tetrahydropterin synthase; 7-cyano-7-deazaguanine synthase; NADPH-dependent 7-cyano-7-deazaguanine reductase; Queuine tRNA-ribosyltransferase; S-adenosylmethionine:tRNA ribosyltransferase-isomerase

Genes in the diagram
HMPREF9418_2875, ptpS, exsB, queF, tgt, queA2

Compounds and other labels in the diagram
6-Carboxy-5,6,7,8-tetrahydropterin; 7,8-dihydroneopterin 3'-triphosphate; 7-Aminomethyl-7-carbaguanine; 7-Aminomethyl-7-deazaguanosine; 7-aminomethyl-7-deazaguanosine34 in tRNA; 7-Cyano-7-carbaguanine; 7-Deaza-7-carboxyguanine; Acetaldehyde; Adenine; Adenosine diphosphate; Adenosine triphosphate; Ammonium; epoxyqueuosine; Formic acid; Guanine; Guanosine triphosphate; Hydrogen Ion; L-Methionine; NADP; NADPH; Phosphate; Protein; Queuine; S-Adenosylmethionine; Triphosphate; tRNA guanine; Water; Zinc (II) ion